Pathway: Pentose phosphate pathway - Flavobacterium davisii
KEGG pathway fdv00030
Organism: Flavobacterium davisii (Prokaryotes > Bacteria > Bacteroidota > Flavobacterium)
The steps and any description are KEGG's general ones. This genome's genes are matched to them by orthology.
Only part of this genome's gene assignments is listed here.
Class: Metabolism > Carbohydrate metabolism

## Reactions
  D-Ribulose 5-phosphate <=> D-Ribose 5-phosphate. D-Ribose 5-phosphate <=> D-Ribulose 5-phosphate (R01056, EC 5.3.1.6). Catalysed by ribose 5-phosphate isomerase B: rpiB (JJC05_08650).
  Sedoheptulose 7-phosphate + D-Glyceraldehyde 3-phosphate <=> D-Erythrose 4-phosphate + D-Fructose 6-phosphate (R08575, EC 2.2.1.2). Catalysed by transaldolase: fsa (JJC05_14780).
  D-Fructose 1,6-bisphosphate <=> D-Glyceraldehyde 3-phosphate. D-Fructose 1,6-bisphosphate <=> Glycerone phosphate + D-Glyceraldehyde 3-phosphate (R01068, EC 4.1.2.13). Catalysed by fructose-bisphosphate aldolase, class II: fbaA (JJC05_06205).
  2-Deoxy-D-ribose 5-phosphate <=> D-Glyceraldehyde 3-phosphate. 2-Deoxy-D-ribose 5-phosphate <=> D-Glyceraldehyde 3-phosphate + Acetaldehyde (R01066, EC 4.1.2.4). Catalysed by deoxyribose-phosphate aldolase: deoC (JJC05_06765).

## Modules complete in this genome
  Pentose phosphate pathway, non-oxidative phase, fructose-6P => ribose-5P (M00007)
